Cell division > meiotic recombination > meiotic crossover > class I interference-sensitive crossover pathway > accessory scaffold protein (SPO22/ZIP4)
Glycine max, MapMan bin assignment (MapMan store resource 533)

Identifier: 13.3.5.1.7
Parent bin: Cell division > meiotic recombination > meiotic crossover > class I interference-sensitive crossover pathway

Genes assigned to this bin (1):
- LOC100808204 (TPR repeat-containing protein ZIP4)
